# Pantothenate and CoA biosynthesis - Vitis vinifera (wine grape)
KEGG pathway vvi00770
Organism: Vitis vinifera (wine grape) (Eukaryotes > Plants > Eudicots > Grape family)
Projected from a reference pathway through KEGG orthologs, so not all of it need apply to this organism.
Class: Metabolism > Metabolism of cofactors and vitamins

[Coenzyme A biosynthesis, pantothenate => CoA (module M00120, complete in this genome)]
1. Pantothenate => D-4'-Phosphopantothenate. ATP + Pantothenate <=> ADP + D-4'-Phosphopantothenate (R03018, EC 2.7.1.33). Catalysed by type II pantothenate kinase: 100258468.
2. D-4'-Phosphopantothenate => (R)-4'-Phosphopantothenoyl-L-cysteine. ATP + D-4'-Phosphopantothenate + L-Cysteine <=> AMP + Diphosphate + (R)-4'-Phosphopantothenoyl-L-cysteine (R04230, EC 6.3.2.51). Catalysed by phosphopantothenate---cysteine ligase (ATP): 100264408.
3. (R)-4'-Phosphopantothenoyl-L-cysteine => Pantetheine 4'-phosphate. (R)-4'-Phosphopantothenoyl-L-cysteine <=> Pantetheine 4'-phosphate + CO2 (R03269, EC 4.1.1.36). Catalysed by phosphopantothenoylcysteine decarboxylase: 100246682.
4. Pantetheine 4'-phosphate <=> Dephospho-CoA. ATP + Pantetheine 4'-phosphate <=> Diphosphate + Dephospho-CoA (R03035, EC 2.7.7.3). Catalysed by pantetheine-phosphate adenylyltransferase: 100244526, 100248299, 132252520.
5. Dephospho-CoA => CoA. ATP + Dephospho-CoA <=> ADP + CoA (R00130, EC 2.7.1.24). Catalysed by dephospho-CoA kinase: 100249469.

[Pyrimidine degradation, uracil => beta-alanine, thymine => 3-aminoisobutanoate (module M00046, complete in this genome)]
1. Uracil <=> 5,6-Dihydrouracil. 5,6-Dihydrouracil + NADP+ <=> Uracil + NADPH + H+ (R00978, EC 1.3.1.2). Catalysed by dihydropyrimidine dehydrogenase (NADP+): 100249021.
2. 5,6-Dihydrouracil => 3-Ureidopropionate. 5,6-Dihydrouracil + H2O <=> 3-Ureidopropionate (R02269, EC 3.5.2.2). Catalysed by dihydropyrimidinase: 100249986.
3. 3-Ureidopropionate => beta-Alanine. 3-Ureidopropionate + H2O <=> beta-Alanine + CO2 + Ammonia (R00905, EC 3.5.1.6). Catalysed by beta-ureidopropionase: 100246992.
4. New starting compound: Thymine => (R)-5,6-Dihydrothymine. (R)-5,6-Dihydrothymine + NADP+ <=> Thymine + NADPH + H+ (R01415, EC 1.3.1.2). Catalysed by dihydropyrimidine dehydrogenase (NADP+): 100249021.
5. (R)-5,6-Dihydrothymine => (R)-3-Ureidoisobutyrate. (R)-5,6-Dihydrothymine + H2O <=> (R)-3-Ureidoisobutyrate (R03055, EC 3.5.2.2). Catalysed by dihydropyrimidinase: 100249986.
6. (R)-3-Ureidoisobutyrate => (R)-3-Amino-2-methylpropanoate. (R)-3-Ureidoisobutyrate + H2O <=> (R)-3-Amino-2-methylpropanoate + CO2 + Ammonia (R04666, EC 3.5.1.6). Catalysed by beta-ureidopropionase: 100246992.

[Pantothenate biosynthesis, 2-oxoisovalerate/spermine => pantothenate (module M00913, partly present)]
1. 3-Methyl-2-oxobutanoic acid => 2-Dehydropantoate. 5,10-Methylenetetrahydrofolate + 3-Methyl-2-oxobutanoic acid + H2O <=> Tetrahydrofolate + 2-Dehydropantoate (R01226, EC 2.1.2.11). Catalysed by 3-methyl-2-oxobutanoate hydroxymethyltransferase: 100251716.
2. 2-Dehydropantoate <=> (R)-Pantoate. Reaction R02472. No gene is listed for this step.
3. New starting compound: Spermine => 3-Aminopropanal. Spermine + Oxygen + H2O <=> Spermidine + 3-Aminopropanal + Hydrogen peroxide (R09076, EC 1.5.3.17). Catalysed by polyamine oxidase: 100245491, 100250153.
4. 3-Aminopropanal => beta-Alanine. 3-Aminopropanal + NAD+ + H2O <=> beta-Alanine + NADH + H+ (R00904, EC 1.2.1.3). Catalysed by aldehyde dehydrogenase (NAD+): 100247106, 100248915, 100253650, 100259296, 100262043, 100262805, 100266331, 100267386.
5. (R)-Pantoate + beta-Alanine => Pantothenate. ATP + (R)-Pantoate + beta-Alanine <=> AMP + Diphosphate + Pantothenate (R02473, EC 6.3.2.1). Catalysed by pantoate--beta-alanine ligase: 100258071.

[Further reactions]
  L-Valine <=> 3-Methyl-2-oxobutanoic acid. L-Valine + 2-Oxoglutarate <=> 3-Methyl-2-oxobutanoic acid + L-Glutamate (R01214, EC 2.6.1.42). Catalysed by branched-chain amino acid aminotransferase: 100260903, 100266106, 100853545.
  Pantetheine 4'-phosphate <=> Dephospho-CoA. Dephospho-CoA + H2O <=> Pantetheine 4'-phosphate + AMP (R03036, EC 3.6.1.9). Catalysed by ectonucleotide pyrophosphatase/phosphodiesterase family member 1/3: 100255983.
  CoA + Apo-[acyl-carrier protein] => Acyl-carrier protein + Adenosine 3',5'-bisphosphate. CoA + Apo-[acyl-carrier protein] <=> Adenosine 3',5'-bisphosphate + Acyl-carrier protein (R01625, EC 2.7.8.-). Catalysed by 4'-phosphopantetheinyl transferase: 100241207, 100257971.
  Pyruvate => (S)-2-Acetolactate. (S)-2-Acetolactate + CO2 <=> 2 Pyruvate (R00226, EC 2.2.1.6). Catalysed by acetolactate synthase I/II/III large subunit: 100243927, 100246801, 100259979, 104882139; acetolactate synthase I/III small subunit: 100256605, 100261174.
  (S)-2-Acetolactate => (R)-2,3-Dihydroxy-3-methylbutanoate. (R)-2,3-Dihydroxy-3-methylbutanoate + NADP+ <=> (S)-2-Acetolactate + NADPH + H+ (R04439, EC 1.1.1.86). Catalysed by ketol-acid reductoisomerase: 100262542.
  (R)-2,3-Dihydroxy-3-methylbutanoate => 3-Methyl-2-oxobutanoic acid. (R)-2,3-Dihydroxy-3-methylbutanoate <=> 3-Methyl-2-oxobutanoic acid + H2O (R04441, EC 4.2.1.9). Catalysed by dihydroxy-acid dehydratase: 100242520.
  Pantetheine => Pantetheine 4'-phosphate. ATP + Pantetheine <=> ADP + Pantetheine 4'-phosphate (R02971, EC 2.7.1.33). Catalysed by type II pantothenate kinase: 100258468.
  N-((R)-Pantothenoyl)-L-cysteine => (R)-4'-Phosphopantothenoyl-L-cysteine. ATP + N-((R)-Pantothenoyl)-L-cysteine <=> ADP + (R)-4'-Phosphopantothenoyl-L-cysteine (R04391, EC 2.7.1.33). Catalysed by type II pantothenate kinase: 100258468.

[Modules complete in this genome]
  Valine/isoleucine biosynthesis, pyruvate => valine / 2-oxobutanoate => isoleucine (M00019)
  Pyrimidine degradation, uracil => beta-alanine, thymine => 3-aminoisobutanoate (M00046)
  Coenzyme A biosynthesis, pantothenate => CoA (M00120)
